superpathway of D-glucarate and D-galactarate degradation

Organism: Escherichia coli Nissle 1917
Source: ECOL316435-WGSCyc 22.0 (computationally predicted pathway/genome database)

Reactions in order:
[D-galactarate degradation I]
1. D-galactarate => 5-dehydro-4-deoxy-D-glucarate + H2O (EC 4.2.1.42; GALACTARDEHYDRA-RXN)
   enzyme: D-galactarate dehydratase, encoded by GNBM-4608, GNBM-1336, GNBM-4606, GNBM-4607
2. 5-dehydro-4-deoxy-D-glucarate => pyruvate + tartronate semialdehyde (EC 4.1.2.20; KDGALDOL-RXN)
   enzyme: 2-dehydro-3-deoxyglucarate aldolase, encoded by GNBM-1333
3. tartronate semialdehyde + NAD(P)H + H+ => D-glycerate + NAD(P)+ (EC 1.1.1.60; TSA-REDUCT-RXN)
   enzyme: 2-hydroxy-3-oxopropionate reductase, encoded by GNBM-1332, GNBM-1624
4. D-glycerate + ATP => H+ + 2-phospho-D-glycerate + ADP (EC 2.7.1.165; GKI-RXN)
   enzyme: Glycerate-2-kinase, encoded by GNBM-1331
[D-glucarate degradation I]
5. D-glucarate => 5-dehydro-4-deoxy-D-glucarate + H2O (EC 4.2.1.40; GLUCARDEHYDRA-RXN)
   enzyme: glucarate dehydratase related protein, encoded by GNBM-4073
   enzyme: Glucarate dehydratase, encoded by GNBM-4072

Genes (10): GNBM-4608, GNBM-1336, GNBM-4606, GNBM-4607, GNBM-1333, GNBM-1332, GNBM-1624, GNBM-1331, GNBM-4073, GNBM-4072

Identifier: GLUCARGALACTSUPER-PWY
Synonyms: D-glucarate and D-galactarate catabolism super-pathway; aldarate catabolism
Sub-pathways: D-galactarate degradation I; D-glucarate degradation I
Evidence: computational
